MapMan bin: Vesicle trafficking > post-Golgi trafficking > vesicle tethering > GARP/EARP complexes
Species: Asparagus officinalis
Database: MapMan bin assignment (PLAZA 5.0)
Identifier: 22.3.4.8
Parent bin: Vesicle trafficking > post-Golgi trafficking > vesicle tethering
Child terms with annotated genes: Vesicle trafficking > post-Golgi trafficking > vesicle tethering > GARP/EARP complexes > component VPS51/UNH (1); Vesicle trafficking > post-Golgi trafficking > vesicle tethering > GARP/EARP complexes > component VPS52/POK (1); Vesicle trafficking > post-Golgi trafficking > vesicle tethering > GARP/EARP complexes > component VPS53/HIT1 (1); Vesicle trafficking > post-Golgi trafficking > vesicle tethering > GARP/EARP complexes > GARP-specific component VPS54 (1); Vesicle trafficking > post-Golgi trafficking > vesicle tethering > GARP/EARP complexes > EARP-specific component Syndetin-like (1)

Vesicle trafficking > post-Golgi trafficking > vesicle tethering > GARP/EARP complexes > component VPS51/UNH (1):
- evm.TU.AsparagusV1_02.2188.V1.1

Vesicle trafficking > post-Golgi trafficking > vesicle tethering > GARP/EARP complexes > component VPS52/POK (1):
- evm.TU.AsparagusV1_01.1001.V1.1

Vesicle trafficking > post-Golgi trafficking > vesicle tethering > GARP/EARP complexes > component VPS53/HIT1 (1):
- evm.TU.AsparagusV1_07.3477.V1.1

Vesicle trafficking > post-Golgi trafficking > vesicle tethering > GARP/EARP complexes > GARP-specific component VPS54 (1):
- evm.TU.AsparagusV1_10.1590.V1.1

Vesicle trafficking > post-Golgi trafficking > vesicle tethering > GARP/EARP complexes > EARP-specific component Syndetin-like (1):
- evm.TU.AsparagusV1_04.1271.V1.1
